# RNA biosynthesis > RNA polymerase II-dependent transcription > transcription co-activation > MEDIATOR complex > head module > component MED8

Organism: Triticum dicoccoides
Source: MapMan bin assignment (PLAZA 5.0)

Genes assigned to this bin (2):
- TRIDC5AG052900
- TRIDC5BG057030

Identifier: 15.3.4.4.1.2
Parent bin: RNA biosynthesis > RNA polymerase II-dependent transcription > transcription co-activation > MEDIATOR complex > head module
